Thiamine diphosphate biosynthesis in Elizabethkingia occulta

Class: Cofactor biosynthesis. Proteins placed by automatic annotation (unreviewed entries).

Sub-pathway: 4-methyl-5-(2-phosphoethyl)-thiazole from 5-(2-hydroxyethyl)-4-methylthiazole
Step 1 of 1: hydroxyethylthiazole kinase (EC 2.7.1.50). Genes: thiM (BAZ10_17030, A0A1T3MYA2)
  5-(2-hydroxyethyl)-4-methylthiazole + ATP = 4-methyl-5-(2-phosphooxyethyl)-thiazole + ADP + H(+) [RHEA:24212]

Sub-pathway: thiamine phosphate from 4-amino-2-methyl-5-diphosphomethylpyrimidine and 4-methyl-5-(2-phosphoethyl)-thiazole
Step 1 of 1: thiamine phosphate synthase (EC 2.5.1.3). Genes: thiE (BAZ10_17025, A0A1T3MYG4)
  4-methyl-5-(2-phosphooxyethyl)-thiazole + 4-amino-2-methyl-5-(diphosphooxymethyl)pyrimidine + H(+) = thiamine phosphate + diphosphate [RHEA:22328]
  2-(2-carboxy-4-methylthiazol-5-yl)ethyl phosphate + 4-amino-2-methyl-5-(diphosphooxymethyl)pyrimidine + 2 H(+) = thiamine phosphate + CO2 + diphosphate [RHEA:47848]
  2-[(2R,5Z)-2-carboxy-4-methylthiazol-5(2H)-ylidene]ethyl phosphate + 4-amino-2-methyl-5-(diphosphooxymethyl)pyrimidine + 2 H(+) = thiamine phosphate + CO2 + diphosphate [RHEA:47844]
Step 1 of 1: thiamine phosphate synthase (EC 2.5.1.3). Genes: thiE (BAZ10_09470, A0A1T3MCS1)
  2-(2-carboxy-4-methylthiazol-5-yl)ethyl phosphate + 4-amino-2-methyl-5-(diphosphooxymethyl)pyrimidine + 2 H(+) = thiamine phosphate + CO2 + diphosphate [RHEA:47848]
  4-methyl-5-(2-phosphooxyethyl)-thiazole + 4-amino-2-methyl-5-(diphosphooxymethyl)pyrimidine + H(+) = thiamine phosphate + diphosphate [RHEA:22328]
  2-[(2R,5Z)-2-carboxy-4-methylthiazol-5(2H)-ylidene]ethyl phosphate + 4-amino-2-methyl-5-(diphosphooxymethyl)pyrimidine + 2 H(+) = thiamine phosphate + CO2 + diphosphate [RHEA:47844]

Sub-pathway: thiamine diphosphate from thiamine phosphate
Step 1 of 1: thiamine-phosphate kinase (EC 2.7.4.16). Genes: thiL (BAZ10_07750, A0A1T3MEF9)
  thiamine phosphate + ATP = thiamine diphosphate + ADP [RHEA:15913]

Not placed at a step:
Member: phosphomethylpyrimidine synthase (EC 4.1.99.17). Genes: thiC (BAZ10_09480, A0A1T3MBU7)
  5-amino-1-(5-phospho-beta-D-ribosyl)imidazole + S-adenosyl-L-methionine = 4-amino-2-methyl-5-(phosphooxymethyl)pyrimidine + CO + 5'-deoxyadenosine + formate + L-methionine + 3 H(+) [RHEA:24840]
Member: thiazole synthase (EC 2.8.1.10). Genes: thiG (BAZ10_09465, A0A1T3MCR0)
  [ThiS sulfur-carrier protein]-C-terminal-Gly-aminoethanethioate + 2-iminoacetate + 1-deoxy-D-xylulose 5-phosphate = [ThiS sulfur-carrier protein]-C-terminal Gly-Gly + 2-[(2R,5Z)-2-carboxy-4-methylthiazol-5(2H)-ylidene]ethyl phosphate + 2 H2O + H(+) [RHEA:26297]
Member: aminopyrimidine aminohydrolase (EC 3.5.99.2). Genes: BAZ10_17015 (A0A1T3MYA6)
  4-amino-5-aminomethyl-2-methylpyrimidine + H2O = 4-amino-5-hydroxymethyl-2-methylpyrimidine + NH4(+) [RHEA:31799]
  thiamine + H2O = 5-(2-hydroxyethyl)-4-methylthiazole + 4-amino-5-hydroxymethyl-2-methylpyrimidine + H(+) [RHEA:17509]
